Organism: Oryza brachyantha
Source: MapMan bin assignment (PLAZA 5.0)

Genes assigned to this bin (7):
- LOC102713128 (probable anion transporter 6)
- LOC102710236 (probable anion transporter 4, chloroplastic)
- OB05G26390
- OB01G21450
- LOC102715435 (probable anion transporter 3, chloroplastic)
- OB12G14630
- LOC102705189 (probable anion transporter 5, chloroplastic)

MapMan bin: Solute transport > carrier-mediated transport > MFS superfamily > phosphate transporter (PHT4)
Identifier: 24.2.2.7
Parent bin: Solute transport > carrier-mediated transport > MFS superfamily
